A KEGG organism pathway
Organism: Phyllostomus discolor (pale spear-nosed bat) (Eukaryotes > Animals > Mammals > Chiroptera)
Derived from the reference map by orthology, which does not show that the pathway is active here.

## Interactions and regulation (reference wiring, genes placed by orthology)
Key: -> activation, -| inhibition, => induced expression, =| repressed expression, --- binding, -+- dissociation, ..> indirect effect, -/- lost interaction, ... state change.
RAPGEF4/RAPGEF3 -> the complex of RAP1A/RAP1B + RASSF5
the complex of RAP1A/RAP1B + RASSF5 -> the complex of ITGB1 + ITGA4; the complex of ITGAL + ITGB2; the complex of ITGAM + ITGB2
the complex of ITGAL + ITGB2 -> VAV3/VAV2/VAV1
the complex of ITGAL + ITGB2 ..> PTK2B
VAV3/VAV2/VAV1 -> RHOA/114502952 [RHOA]
RHOA/114502952 [RHOA] -> ROCK1/ROCK2
ROCK1/ROCK2 -> MYL2 group (MYL2, MYL5, MYL7, MYL9, MYL10, MYL11, 114506571 [MYL12], 114506695 [MYL12])
PTK2B ..> VAV3/VAV2/VAV1
VAV3/VAV2/VAV1 -> RAC2; CDC42/114507316 [CDC42]; RAC1
JAM3 --- the complex of ITGB2 + ITGAM
F11R --- the complex of ITGB2 + ITGAL
VCAM1 --- the complex of ITGB1 + ITGA4; MSN/EZR
VCAM1 ..> PIK3CA group (PIK3CA, PIK3CD, PIK3CB, PIK3R3, PIK3R1, PIK3R2)
MSN/EZR ..> ACTG1/ACTB
PIK3CA group ..> RAC1
RAC1 -> the complex of CYBB + 114488214 [CYBA] + NCF2 + NCF1 + NCF4
MSN/EZR --- ICAM1
ICAM1 --- the complex of ITGAL + ITGB2
ICAM1 -> PLCG1/PLCG2
ICAM1 ..> RHOA/114502952 [RHOA]
RHOA/114502952 [RHOA] ..> PTK2; PXN; BCAR1
ROCK1/ROCK2 -> MYL2 group (phosphorylation)
MYL2 group -> ACTG1/ACTB
ACTG1/ACTB --- CTNNA3/CTNNA2/CTNNA1
CTNNA3/CTNNA2/CTNNA1 --- CTNNB1
THY1 --- the complex of ITGAM + ITGB2
THY1 -| ARHGAP35/ARHGAP5
ARHGAP35/ARHGAP5 -| RHOA/114502952 [RHOA]
CXCL12 --- CXCR4
CXCR4 --- GNAI3/GNAI2/GNAI1
CXCR4 ..> PTK2B
GNAI3/GNAI2/GNAI1 -> PIK3CA group
PIK3CA group -> ITK/TXK
ITK/TXK -> VAV3/VAV2/VAV1
JAM2 --- the complex of ITGB1 + ITGA4
CD99L2/114489856 [CD99] --- CD99L2/114489856 [CD99]
PECAM1 --- CTNNB1
PECAM1 -+- PECAM1
PRKCA/PRKCB/PRKCG ..> PTK2; PXN; BCAR1
RAP1A/RAP1B -| RHOA/114502952 [RHOA]; SIPA1
RAP1A/RAP1B --- AFDN
CLDN17 group (CLDN17, CLDN8, CLDN11, CLDN1, CLDN14, CLDN16, CLDN20, CLDN6, CLDN9, CLDN19, CLDN3, CLDN4, CLDN25, CLDN18, CLDN15, CLDN2, CLDN34, CLDN12, CLDN10, CLDN23, CLDN24, CLDN5, CLDN7, OCLN, ESAM, 114489859 [CLDN], 114508381 [CLDN]) --- CLDN17 group
CDH5 --- CTNND1; CTNNB1
CDH5 -+- CDH5

## Genes
PIK3CA (114490993): LOW QUALITY PROTEIN: phosphatidylinositol 4,5-bisphosphate 3-kinase catalytic subunit alpha isoform [K00922; EC 2.7.1.153]
PIK3CD (114497407): phosphatidylinositol 4,5-bisphosphate 3-kinase catalytic subunit delta isoform isoform X1 [K00922; EC 2.7.1.153]
PIK3CB (114501452): phosphatidylinositol 4,5-bisphosphate 3-kinase catalytic subunit beta isoform isoform X1 [K00922; EC 2.7.1.153]
PLCG1 (114506303): LOW QUALITY PROTEIN: 1-phosphatidylinositol 4,5-bisphosphate phosphodiesterase gamma-1 [K01116; EC 3.1.4.11]
MMP2 (114488295): 72 kDa type IV collagenase [K01398; EC 3.4.24.24]
MMP9 (114506744): matrix metalloproteinase-9 [K01403; EC 3.4.24.35]
CTNNB1 (114502148): catenin beta-1 [K02105]
PIK3R3 (114496100): phosphatidylinositol 3-kinase regulatory subunit gamma isoform X1 [K02649]
PIK3R1 (114501063): phosphatidylinositol 3-kinase regulatory subunit alpha isoform X1 [K02649]
PIK3R2 (114502559): phosphatidylinositol 3-kinase regulatory subunit beta [K02649]
PRKCA (114502829): protein kinase C alpha type [K02677; EC 2.7.11.13]
CXCR4 (114494698): C-X-C chemokine receptor type 4 [K04189]
RAPGEF4 (114494369): Rap guanine nucleotide exchange factor 4 [K04351]
RAP1A (114488957): ras-related protein Rap-1A [K04353]
RAC1 (114509515): ras-related C3 botulinum toxin substrate 1 isoform X1 [K04392]
CDC42 (114496144): cell division control protein 42 homolog isoform X1 [K04393]
114507316: LOW QUALITY PROTEIN: cell division control protein 42 homolog [K04393]
MAPK14 (114493876): mitogen-activated protein kinase 14 isoform X1 [K04441; EC 2.7.11.24]
MAPK13 (114493878): mitogen-activated protein kinase 13 isoform X2 [K04441; EC 2.7.11.24]
MAPK12 (114513098): mitogen-activated protein kinase 12 [K04441; EC 2.7.11.24]
MAPK11 (114513304): mitogen-activated protein kinase 11 isoform X2 [K04441; EC 2.7.11.24]
RHOA (114501483): transforming protein RhoA [K04513]
114502952: transforming protein RhoA-like [K04513]
ROCK1 (114506701): rho-associated protein kinase 1 isoform X1 [K04514; EC 2.7.11.39]
GNAI3 (114488966): guanine nucleotide-binding protein G(i) subunit alpha [K04630]
GNAI2 (114501423): guanine nucleotide-binding protein G(i) subunit alpha-2 [K04630]
GNAI1 (114507572): guanine nucleotide-binding protein G(i) subunit alpha-1 [K04630]
CTNND1 (114498672): catenin delta-1 isoform X4 [K05690]
CTNNA3 (114497515): catenin alpha-3 isoform X1 [K05691]
CTNNA2 (114499259): catenin alpha-2 isoform X3 [K05691]
CTNNA1 (114509115): catenin alpha-1 [K05691]
ACTG1 (114504029): actin, cytoplasmic 2 [K05692]
ACTB (114509151): actin, cytoplasmic 1 [K05692]
ACTN1 (114491633): alpha-actinin-1 isoform X3 [K05699]
ACTN4 (114511667): alpha-actinin-4 isoform X5 [K05699]
VCL (114498030): vinculin isoform X1 [K05700]
AFDN (114490093): afadin isoform X14 [K05702]
ITGAL (114508204): integrin alpha-L isoform X3 [K05718]
ITGB1 (114493428): integrin beta-1 [K05719]
PTK2 (114514474): focal adhesion kinase 1 isoform X9 [K05725; EC 2.7.10.2]
BCAR1 (114488127): breast cancer anti-estrogen resistance protein 1 isoform X4 [K05726]
VAV3 (114488904): guanine nucleotide exchange factor VAV3 [K05730]
VAV2 (114496710): guanine nucleotide exchange factor VAV2 isoform X2 [K05730]
VAV1 (114504058): proto-oncogene vav isoform X1 [K05730]
ARHGAP35 (114511248): rho GTPase-activating protein 35 isoform X1 [K05732]
PXN (114509620): paxillin isoform X1 [K05760]
MSN (114504505): moesin [K05763]
PLCG2 (114488244): 1-phosphatidylinositol 4,5-bisphosphate phosphodiesterase gamma-2 isoform X2 [K05859; EC 3.1.4.11]
PTK2B (114502461): protein-tyrosine kinase 2-beta isoform X1 [K05871; EC 2.7.10.2]
114489859: claudin-34-like [K06087]
CLDN17 (114490019): claudin-17 [K06087]
CLDN8 (114490063): claudin-8 [K06087]
CLDN11 (114490518): claudin-11 [K06087]
CLDN1 (114490538): claudin-1 [K06087]
CLDN14 (114491070): claudin-14 [K06087]
CLDN16 (114491100): claudin-16 isoform X1 [K06087]
CLDN20 (114494683): claudin-20 [K06087]
CLDN6 (114495559): claudin-6 [K06087]
CLDN9 (114495568): claudin-9 [K06087]
CLDN19 (114497575): claudin-19 [K06087]
CLDN3 (114497964): claudin-3 [K06087]
CLDN4 (114498880): claudin-4 [K06087]
CLDN25 (114500982): putative claudin-25 [K06087]
CLDN18 (114502013): claudin-18 isoform X1 [K06087]
CLDN15 (114505147): claudin-15 [K06087]
CLDN2 (114505167): claudin-2 [K06087]
CLDN34 (114505563): claudin-34 [K06087]
CLDN12 (114507862): claudin-12 [K06087]
114508381: claudin-22-like [K06087]
CLDN10 (114508676): claudin-10 isoform X2 [K06087]
CLDN23 (114508774): claudin-23 [K06087]
CLDN24 (114508848): putative claudin-24 [K06087]
CLDN5 (114509671): claudin-5 [K06087]
CLDN7 (114515005): claudin-7 [K06087]
OCLN (114504333): occludin [K06088]
F11R (114489498): junctional adhesion molecule A [K06089]
VASP (114511328): vasodilator-stimulated phosphoprotein isoform X1 [K06274]
ITGAM (114498140): integrin alpha-M [K06461]
ITGB2 (114490519): integrin beta-2 isoform X1 [K06464]
PECAM1 (114504010): platelet endothelial cell adhesion molecule isoform X4 [K06471]
ITGA4 (114494684): integrin alpha-4 isoform X1 [K06483]
ICAM1 (114503655): intercellular adhesion molecule 1 [K06490]
THY1 (114499657): thy-1 membrane glycoprotein [K06514]
114489856: CD99 antigen isoform X1 [K06520]
CD99L2 (114504838): CD99 antigen-like protein 2 isoform X1 [K06520]
VCAM1 (114488990): vascular cell adhesion protein 1 isoform X1 [K06527]
CDH5 (114488160): cadherin-5 isoform X1 [K06533]
JAM2 (114490601): junctional adhesion molecule B [K06735]
JAM3 (114510036): junctional adhesion molecule C [K06785]
ESAM (114509729): endothelial cell-selective adhesion molecule [K06787]
PTPN11 (114509670): tyrosine-protein phosphatase non-receptor type 11 isoform X2 [K07293; EC 3.1.3.48]
ITK (114509639): tyrosine-protein kinase ITK/TSK [K07363; EC 2.7.10.2]
RAP1B (114512692): ras-related protein Rap-1b [K07836]
RAC2 (114513229): ras-related C3 botulinum toxin substrate 2 [K07860]
RHOH (114492809): Ras homolog gene family, member H [K07873]
EZR (114494728): ezrin [K08007]
114488214: cytochrome b-245, alpha polypeptide [K08009]
NCF2 (114511947): neutrophil cytosolic factor 2 [K08010]
NCF1 (114500284): neutrophil cytosolic factor 1 [K08011]
NCF4 (114513562): neutrophil cytosolic factor 4 [K08012]
SIPA1 (114500256): signal-induced proliferation-associated gene 1 [K08013]
RAPGEF3 (114513019): Rap guanine nucleotide exchange factor 3 [K08014]
RASSF5 (114511897): Ras association domain-containing protein 5 [K08015]
TXK (114492759): tyrosine-protein kinase TXK [K08016; EC 2.7.10.2]
CXCL12 (114496379): stromal cell-derived factor 1 isoform X1 [K10031]
MYL2 (114509831): myosin regulatory light chain 2, ventricular/cardiac muscle isoform [K10351]
MYL5 (114489931): myosin light chain 5 isoform X1 [K12753]
MYL7 (114490226): myosin regulatory light chain 2, atrial isoform [K12754]
MYL9 (114506335): myosin regulatory light polypeptide 9 [K12755]
MYL10 (114507647): myosin regulatory light chain 10 [K12756]
114506571: myosin regulatory light polypeptide 9 isoform X2 [K12757]
114506695: myosin regulatory light chain 12B [K12757]
MYL11 (114493764): myosin regulatory light chain 2, skeletal muscle isoform isoform X1 [K12758]
ARHGAP5 (114491403): rho GTPase-activating protein 5 isoform X1 [K13709]
ROCK2 (114498743): rho-associated protein kinase 2 isoform X1 [K17388; EC 2.7.11.39]
PRKCB (114494685): LOW QUALITY PROTEIN: protein kinase C beta type [K19662; EC 2.7.11.13]
PRKCG (114511158): protein kinase C gamma type [K19663; EC 2.7.11.13]
CYBB (114505382): NADPH oxidase 2 [K21421; EC 1.-.-.-]

Name of this pathway: Leukocyte transendothelial migration - Phyllostomus discolor (pale spear-nosed bat)
KEGG pathway pdic04670
Class: Organismal Systems > Immune system
